A KEGG organism pathway
Organism: Thermoflexus hugenholtzii (Prokaryotes > Bacteria > Chloroflexota > Thermoflexus)
Derived from the reference map by orthology, which does not show that the pathway is active here.
Only part of this genome's gene assignments is listed here.

Reactions:
- 2-Oxoglutarate + Acetyl-CoA => (R)-2-Hydroxybutane-1,2,4-tricarboxylate. Acetyl-CoA + H2O + 2-Oxoglutarate <=> (R)-2-Hydroxybutane-1,2,4-tricarboxylate + CoA (R00271, EC 2.3.3.14). Catalysed by homocitrate synthase: lysS (KNN16_06535).
- 4-Phospho-L-aspartate => L-Aspartate 4-semialdehyde. L-Aspartate 4-semialdehyde + Orthophosphate + NADP+ <=> 4-Phospho-L-aspartate + NADPH + H+ (R02291, EC 1.2.1.11). Catalysed by aspartate-semialdehyde dehydrogenase: asd (KNN16_14245).
- L-Aspartate 4-semialdehyde => (2S,4S)-4-Hydroxy-2,3,4,5-tetrahydrodipicolinate. L-Aspartate 4-semialdehyde + Pyruvate <=> (2S,4S)-4-Hydroxy-2,3,4,5-tetrahydrodipicolinate + H2O (R10147, EC 4.3.3.7). Catalysed by 4-hydroxy-tetrahydrodipicolinate synthase: dapA (KNN16_07285).
- N-Succinyl-2-L-amino-6-oxoheptanedioate <=> N-Succinyl-LL-2,6-diaminoheptanedioate. N-Succinyl-LL-2,6-diaminoheptanedioate + 2-Oxoglutarate <=> N-Succinyl-2-L-amino-6-oxoheptanedioate + L-Glutamate (R04475, EC 2.6.1.17). Catalysed by acetylornithine/N-succinyldiaminopimelate aminotransferase: KNN16_10035.
- L-2-Aminoadipate => LysW-gamma-L-alpha-aminoadipate. L-2-Aminoadipate + alpha-Aminoadipate carrier protein LysW + ATP <=> LysW-gamma-L-alpha-aminoadipate + ADP + Orthophosphate (R09775, EC 6.3.2.43). Catalysed by [lysine-biosynthesis-protein LysW]---L-2-aminoadipate ligase: lysX (KNN16_06510).
- LysW-gamma-L-alpha-aminoadipyl 6-phosphate => LysW-gamma-L-alpha-aminoadipate 6-semialdehyde. LysW-gamma-L-alpha-aminoadipyl 6-phosphate + NADPH + H+ <=> LysW-gamma-L-alpha-aminoadipate 6-semialdehyde + NADP+ + Orthophosphate (R09777, EC 1.2.1.103). Catalysed by [amino group carrier protein]-6-phospho-L-2-aminoadipate/5-phospho-L-glutamate reductase: argC (KNN16_06515).
- L-Homoserine <=> L-Aspartate 4-semialdehyde. L-Homoserine + NAD+ <=> L-Aspartate 4-semialdehyde + NADH + H+ (R01773, EC 1.1.1.3). Catalysed by homoserine dehydrogenase: KNN16_02450.
- L-Homoserine <=> L-Aspartate 4-semialdehyde. L-Homoserine + NADP+ <=> L-Aspartate 4-semialdehyde + NADPH + H+ (R01775, EC 1.1.1.3). Catalysed by homoserine dehydrogenase: KNN16_02450.

Name of this pathway: Lysine biosynthesis - Thermoflexus hugenholtzii
KEGG pathway thug00300
Class: Metabolism > Amino acid metabolism

Modules complete in this genome:
- Lysine biosynthesis, mediated by LysW, 2-aminoadipate => lysine (M00031)
